L-tyrosine biosynthesis in Cryobacterium lactosi

Class: Amino-acid biosynthesis. Proteins placed by automatic annotation (unreviewed entries).

Sub-pathway: (4-hydroxyphenyl)pyruvate from prephenate (NAD(+) route)
Step 1 of 1: prephenate dehydrogenase (EC 1.3.1.12). Genes: E3T61_13765 (A0A4V6QIW0)
  prephenate + NAD(+) = 3-(4-hydroxyphenyl)pyruvate + CO2 + NADH [RHEA:13869]
